Pentose phosphate pathway in Azospirillum griseum

Class: Carbohydrate degradation. Proteins placed by automatic annotation (unreviewed entries).

Sub-pathway: D-glyceraldehyde 3-phosphate and beta-D-fructose 6-phosphate from D-ribose 5-phosphate and D-xylulose 5-phosphate (non-oxidative stage)
Step 2 of 3: transaldolase (EC 2.2.1.2). Genes: fsa (EJ903_13390, A0A3S0IEL5)
  D-sedoheptulose 7-phosphate + D-glyceraldehyde 3-phosphate = D-erythrose 4-phosphate + beta-D-fructose 6-phosphate [RHEA:17053]

Sub-pathway: D-ribulose 5-phosphate from D-glucose 6-phosphate (oxidative stage)
Step 1 of 3: glucose-6-phosphate dehydrogenase (NADP(+)) (EC 1.1.1.49); glucose-6-phosphate dehydrogenase [NAD(P)(+)] (EC 1.1.1.363). Genes: zwf (EJ903_08165, A0A3S0HYY2), zwf (EJ903_12105, A0A3S0KB94), zwf (EJ903_16420, A0A431VF98)
  D-glucose 6-phosphate + NADP(+) = 6-phospho-D-glucono-1,5-lactone + NADPH + H(+) [RHEA:15841]
